Organism: Eucalyptus grandis
Source: MapMan bin assignment (MapMan 3, Phytozome 201)

Genes assigned to this bin (1):
- 2-coumarate

MapMan bin: secondary metabolism > phenylpropanoids > unspecified
Identifier: 16.2.99.1021
Parent bin: secondary metabolism > phenylpropanoids > unspecified
